Pathway: Phenylalanine metabolism - Roseivirga spongicola
KEGG pathway rsr00360
Organism: Roseivirga spongicola (Prokaryotes > Bacteria > Bacteroidota > Roseivirga)
Projected from a reference pathway through KEGG orthologs, so not all of it need apply to this organism.
Class: Metabolism > Amino acid metabolism

Phenylacetate degradation, phenylaxetate => acetyl-CoA/succinyl-CoA (module M00878, partly present):
1) Phenylacetic acid => Phenylacetyl-CoA. Reaction R02539. No gene is listed for this step.
2) Phenylacetyl-CoA => 2-(1,2-Epoxy-1,2-dihydrophenyl)acetyl-CoA. Phenylacetyl-CoA + Oxygen + NADPH + H+ <=> 2-(1,2-Epoxy-1,2-dihydrophenyl)acetyl-CoA + H2O + NADP+ (R09838, EC 1.14.13.149). Catalysed by ring-1,2-phenylacetyl-CoA epoxidase subunit PaaA: paaA (T7867_13940); ring-1,2-phenylacetyl-CoA epoxidase subunit PaaB: paaB (T7867_13945); ring-1,2-phenylacetyl-CoA epoxidase subunit PaaC: paaC (T7867_13950); ring-1,2-phenylacetyl-CoA epoxidase subunit PaaD: paaD (T7867_13955); ring-1,2-phenylacetyl-CoA epoxidase subunit PaaE: T7867_09395, paaE (T7867_13935).
3) 2-(1,2-Epoxy-1,2-dihydrophenyl)acetyl-CoA <=> 2-Oxepin-2(3H)-ylideneacetyl-CoA (R09837, EC 5.3.3.18). Catalysed by 2-(1,2-epoxy-1,2-dihydrophenyl)acetyl-CoA isomerase: T7867_11530.
4) 2-Oxepin-2(3H)-ylideneacetyl-CoA => 3-Oxo-5,6-dehydrosuberyl-CoA semialdehyde. 2-Oxepin-2(3H)-ylideneacetyl-CoA + H2O <=> 3-Oxo-5,6-dehydrosuberyl-CoA semialdehyde (R09836, EC 3.3.2.12). Catalysed by oxepin-CoA hydrolase / 3-oxo-5,6-dehydrosuberyl-CoA semialdehyde dehydrogenase: paaZ (T7867_13970).
5) 3-Oxo-5,6-dehydrosuberyl-CoA semialdehyde => 3-Oxo-5,6-dehydrosuberyl-CoA. 3-Oxo-5,6-dehydrosuberyl-CoA semialdehyde + NADP+ + H2O <=> 3-Oxo-5,6-dehydrosuberyl-CoA + NADPH + H+ (R09820, EC 1.2.1.91). Catalysed by oxepin-CoA hydrolase / 3-oxo-5,6-dehydrosuberyl-CoA semialdehyde dehydrogenase: paaZ.
6) 3-Oxo-5,6-dehydrosuberyl-CoA => 5-Carboxy-2-pentenoyl-CoA. 3-Oxo-5,6-dehydrosuberyl-CoA + CoA <=> 5-Carboxy-2-pentenoyl-CoA + Acetyl-CoA (R09839, EC 2.3.1.223). Catalysed by 3-oxo-5,6-didehydrosuberyl-CoA/3-oxoadipyl-CoA thiolase: pcaF (T7867_13960); 2-(1,2-epoxy-1,2-dihydrophenyl)acetyl-CoA isomerase: T7867_11530.
7) 5-Carboxy-2-pentenoyl-CoA => (3S)-3-Hydroxyadipyl-CoA. 5-Carboxy-2-pentenoyl-CoA + H2O <=> (3S)-3-Hydroxyadipyl-CoA (R06942, EC 4.2.1.17). Catalysed by enoyl-CoA hydratase: T7867_11615.
8) (3S)-3-Hydroxyadipyl-CoA => 3-Oxoadipyl-CoA. (3S)-3-Hydroxyadipyl-CoA + NAD+ <=> 3-Oxoadipyl-CoA + NADH + H+ (R06941, EC 1.1.1.157). Catalysed by 3-hydroxybutyryl-CoA dehydrogenase: T7867_03315, T7867_07550, T7867_14905.
9) 3-Oxoadipyl-CoA => Succinyl-CoA. Succinyl-CoA + Acetyl-CoA <=> CoA + 3-Oxoadipyl-CoA (R00829, EC 2.3.1.174). Catalysed by 3-oxo-5,6-didehydrosuberyl-CoA/3-oxoadipyl-CoA thiolase: pcaF.

Further reactions:
  Phenylpyruvate <=> L-Phenylalanine. L-Phenylalanine + 2-Oxoglutarate <=> Phenylpyruvate + L-Glutamate (R00694, EC 2.6.1.1, 2.6.1.9). Catalysed by aspartate aminotransferase: T7867_05150; histidinol-phosphate aminotransferase: hisC (T7867_00335), T7867_18060.
  D-Phenylalanine => Phenylpyruvate. D-Phenylalanine + H2O + Quinone <=> Phenylpyruvate + Ammonia + Hydroquinone (R01374, EC 1.4.5.1). Catalysed by D-amino-acid dehydrogenase: T7867_03190.
  Phenylpyruvate => 2-Hydroxyphenylacetate. Phenylpyruvate + Oxygen <=> 2-Hydroxyphenylacetate + CO2 (R01372, EC 1.13.11.27). Catalysed by 4-hydroxyphenylpyruvate dioxygenase: hppD (T7867_01620).
  L-Phenylalanine => 2-Phenylacetamide. L-Phenylalanine + Oxygen <=> 2-Phenylacetamide + CO2 (R00698, EC 1.11.1.21). Catalysed by catalase-peroxidase: katG (T7867_00990).
  L-Phenylalanine => Phenethylamine. L-Phenylalanine <=> Phenethylamine + CO2 (R00699, EC 4.1.1.28). Catalysed by aromatic-L-amino-acid/L-tryptophan decarboxylase: T7867_06225.
  L-Phenylalanine => L-Tyrosine. Tetrahydrobiopterin + L-Phenylalanine + Oxygen <=> Dihydrobiopterin + L-Tyrosine + H2O (R01795, EC 1.14.16.1). Catalysed by phenylalanine-4-hydroxylase: T7867_13645.
